enoxaparin pharmacodynamics pathway
Chlorocebus sabaeus, Rat Genome Database Pathway Ontology annotations

The pathway of enoxaparin-target interaction and of the biochemical or physiological responses to drug. Enoxaparin is a low molecular weight heparin derivative anticoagulant that binds to and activates the thrombin inhibitor antithrombin III (AT). Genetic variations can cause differences in the response of the organism to the drug.

Identifier: PW:0002332
Parent terms: is a enoxaparin drug pathway
Evidence codes: ISO sequence orthology

Genes annotated directly: ISO from SMPDB (20):
COL1A1, F10, F11, F12, F13A1, F13B, F3, F5, F7, F8, F9, FGA, FGB, FGG, GGCX, KLKB1, PLAT, PLG, SERPINC1, VKORC1
